Organism: Cladophialophora yegresii CBS 114405. Proteins placed by automatic annotation (unreviewed entries).

Sub-pathway: 5-aminolevulinate from glycine
Step 1 of 1: 5-aminolevulinate synthase (EC 2.3.1.37). Genes: A1O7_03074 (W9WDJ6)
  succinyl-CoA + glycine + H(+) = 5-aminolevulinate + CO2 + CoA [RHEA:12921]

Sub-pathway: coproporphyrinogen-III from 5-aminolevulinate
Step 1 of 4: porphobilinogen synthase (EC 4.2.1.24). Genes: A1O7_05781 (W9W1I6)
  2 5-aminolevulinate = porphobilinogen + 2 H2O + H(+) [RHEA:24064]
Step 2 of 4: hydroxymethylbilane synthase (EC 2.5.1.61). Genes: A1O7_08932 (W9VV12)
  4 porphobilinogen + H2O = hydroxymethylbilane + 4 NH4(+) [RHEA:13185]
Step 4 of 4: uroporphyrinogen decarboxylase (EC 4.1.1.37). Genes: A1O7_09900 (W9W7M6)
  uroporphyrinogen III + 4 H(+) = coproporphyrinogen III + 4 CO2 [RHEA:19865]
  uroporphyrinogen I + 4 H(+) = coproporphyrinogen I + 4 CO2 [RHEA:31239]

Sub-pathway: protoporphyrin-IX from protoporphyrinogen-IX
Step 1 of 1: protoporphyrinogen oxidase (EC 1.3.3.4). Genes: A1O7_09454 (W9VER7)
  protoporphyrinogen IX + 3 O2 = protoporphyrin IX + 3 H2O2 [RHEA:25576]

Not placed at a step:
Other members. Genes: A1O7_00867 (W9WIT1), A1O7_04266 (W9WNW5)

Pathway: protoporphyrin-IX biosynthesis (porphyrin-containing compound metabolism) in Cladophialophora yegresii CBS 114405.
